A KEGG organism pathway
Organism: Rhodococcus coprophilus (Prokaryotes > Bacteria > Actinomycetota > Rhodococcus)
Projected from a reference pathway through KEGG orthologs, so not all of it need apply to this organism.

Genes
secD (NCTC10994_00737): preprotein translocase subunit SecD [K03072]
secF (NCTC10994_00736): preprotein translocase subunit SecF [K03074]
secE (NCTC10994_03624): preprotein translocase subunit SecE [K03073]
NCTC10994_00610: preprotein translocase subunit SecG [K03075]
secY (NCTC10994_03741): preprotein translocase subunit SecY [K03076]
yajC (NCTC10994_00738): preprotein translocase subunit yajc [K03210]
yidC (NCTC10994_02620): inner membrane protein translocase component YidC [K03217]
secA1 (NCTC10994_03924): preprotein translocase subunit SecA [K03070; EC 7.4.2.8]
ftsY (NCTC10994_01006): signal recognition particle receptor [K03110]
ffh (NCTC10994_01002): signal recognition particle protein [K03106; EC 3.6.5.4]
tatA (NCTC10994_00431): twin arginine translocase protein [K03116]
tatB (NCTC10994_01446): sec-independent translocase [K03117]
tatC (NCTC10994_00430): twin-arginine translocation protein tatc [K03118]

This pathway is Bacterial secretion system - Rhodococcus coprophilus.
KEGG pathway rcr03070
Class: Environmental Information Processing > Membrane transport
